Organism: Nicotiana tabacum. Proteins placed by automatic annotation (unreviewed entries).

Sub-pathway: sulfite from sulfate
Step 2 of 3: adenylyl-sulfate kinase (EC 2.7.1.25). Genes: LOC107779940 (A0A1S3YUI6), LOC107789113 (A0A1S3ZQ36), LOC107801138 (A0A1S4AT42), LOC107801512 (A0A1S4AUB8), LOC107809829 (A0A1S4BM89), LOC107814213 (A0A1S4C1Y9), LOC107818843 (A0A1S4CGW9), LOC107819637 (A0A1S4CJ65)
  adenosine 5'-phosphosulfate + ATP = 3'-phosphoadenylyl sulfate + ADP + H(+) [RHEA:24152]

Pathway: hydrogen sulfide biosynthesis (sulfur metabolism) in Nicotiana tabacum.
